L-arginine degradation via AST pathway in Legionella erythra

Class: Amino-acid degradation. Proteins placed by automatic annotation (unreviewed entries).

Sub-pathway: L-glutamate and succinate from L-arginine
Step 2 of 5: N-succinylarginine dihydrolase (EC 3.5.3.23). Genes: astB (Lery_1042, A0A0W0TQQ2)
  N(2)-succinyl-L-arginine + 2 H2O + 2 H(+) = N(2)-succinyl-L-ornithine + 2 NH4(+) + CO2 [RHEA:19533]
Step 4 of 5: succinylglutamate-semialdehyde dehydrogenase (EC 1.2.1.71). Genes: astD (Lery_1043, A0A0W0TRI4)
  N-succinyl-L-glutamate 5-semialdehyde + NAD(+) + H2O = N-succinyl-L-glutamate + NADH + 2 H(+) [RHEA:10812]
